Lysine degradation in Lelliottia amnigena
Subsystem of Lelliottia_amnigena_S10_bc10_testmultiplegenomes (TheMEMOLab/SalmonMicrobialGenomeAtlas_SMGA), a genome-scale metabolic model of Lelliottia amnigena. It holds 3 reactions and 5 genes.
The model file names no subsystems; reactions are grouped by the subsystem or pathway that their identifiers have in BiGG, VMH, KEGG or MetaCyc, so a group may be only a fragment of its pathway.

1. L Lysine 2 3 aminomutase, EC 5.4.3.2
   L-Lysine <-> (3S)-3,6-Diaminohexanoate  (cytosol)
   Genes: Lelliottia_amnigena_S10_bc10__testmultiplegenomes.RAST.CDS.3257

2. L lysine carboxy lyase cadaverine forming, EC 4.1.1.18
   H+ + L-Lysine -> CO2 + 1,5-Diaminopentane  (cytosol)
   Genes: Lelliottia_amnigena_S10_bc10__testmultiplegenomes.RAST.CDS.3730 or Lelliottia_amnigena_S10_bc10__testmultiplegenomes.RAST.CDS.3728 or Lelliottia_amnigena_S10_bc10__testmultiplegenomes.RAST.CDS.3729 or Lelliottia_amnigena_S10_bc10__testmultiplegenomes.RAST.CDS.3731

3. R04175
   6-Amino-2-oxohexanoate -> H2O + H+ + Delta1-Piperideine-2-carboxylate  (cytosol)
   Genes: unknown gene